Organism: Saccharum spontaneum
Source: MapMan bin assignment (PLAZA 5.0)

Genes assigned to this bin (5):
Sspon.01G0022530-1A, Sspon.01G0022530-1P, Sspon.01G0022530-2B, Sspon.01G0022530-3D, Sspon.06G0022450-1B

MapMan bin: Vesicle trafficking > post-Golgi trafficking > target membrane fusion > regulation > regulatory protein (alpha-SNAP/SEC17)
Identifier: 22.3.5.2.5
Parent bin: Vesicle trafficking > post-Golgi trafficking > target membrane fusion > regulation
